Organism: Eucalyptus grandis
Source: MapMan bin assignment (PLAZA 5.0)

Genes assigned to this bin (1):
- LOC104426142 (SUMO-activating enzyme subunit 1A)

MapMan bin: Protein homeostasis > ubiquitin-proteasome system > ubiquitin-fold protein conjugation > SUMO conjugation (sumoylation) > SUMO activating E1 heterodimer > small component SAE1
Identifier: 19.2.2.2.2.1
Parent bin: Protein homeostasis > ubiquitin-proteasome system > ubiquitin-fold protein conjugation > SUMO conjugation (sumoylation) > SUMO activating E1 heterodimer
